Pathway: C5-Branched dibasic acid metabolism - Campylobacter californiensis
KEGG pathway ccaq00660
Organism: Campylobacter californiensis (Prokaryotes > Bacteria > Campylobacterota > Campylobacter)
Derived from the reference map by orthology, which does not show that the pathway is active here.
Class: Metabolism > Carbohydrate metabolism

Isoleucine biosynthesis, pyruvate => 2-oxobutanoate (module M00535, partly present):
Step 1: Pyruvate => (R)-2-Methylmalate. Reaction R07399. No gene is listed for this step.
Step 2: (R)-2-Methylmalate <=> 2-Methylmaleate. (R)-2-Methylmalate <=> 2-Methylmaleate + H2O (R03896, EC 4.2.1.35). Catalysed by 3-isopropylmalate/(R)-2-methylmalate dehydratase large subunit: leuC (CCAL_1632); 3-isopropylmalate/(R)-2-methylmalate dehydratase small subunit: leuD (CCAL_0717).
Step 3: 2-Methylmaleate <=> D-erythro-3-Methylmalate. 2-Methylmaleate + H2O <=> D-erythro-3-Methylmalate (R03898, EC 4.2.1.35). Catalysed by 3-isopropylmalate/(R)-2-methylmalate dehydratase large subunit: leuC; 3-isopropylmalate/(R)-2-methylmalate dehydratase small subunit: leuD.
Step 4: D-erythro-3-Methylmalate <=> 2-Oxobutanoate. 2-Oxobutanoate + CO2 + NADH + H+ <=> D-erythro-3-Methylmalate + NAD+ (R00994, EC 1.1.1.85). Catalysed by 3-isopropylmalate dehydrogenase: leuB (CCAL_0718).

Further reactions:
Pyruvate => (S)-2-Acetolactate. (S)-2-Acetolactate + CO2 <=> 2 Pyruvate (R00226, EC 2.2.1.6). Catalysed by acetolactate synthase I/II/III large subunit: ilvI (CCAL_0813); acetolactate synthase I/III small subunit: ilvH (CCAL_0814).
Itaconate <=> Itaconyl-CoA. ATP + Itaconate + CoA <=> ADP + Orthophosphate + Itaconyl-CoA (R02404, EC 6.2.1.5). Catalysed by succinyl-CoA synthetase alpha subunit: sucD (CCAL_0885); succinyl-CoA synthetase beta subunit: sucC (CCAL_0884).
